Non-phosphorylated Entner-Doudoroff pathway in Acidaminococcus intestini RyC-MR95

Genome GCF_000230275.1 (Negativicutes); 3 of 11 orthologous groups present.

- Gdh, Glucose 1-dehydrogenase (COG1063; EC 1.1.1.47): ACIN_RS01180 (WP_009016260.1, 352 aa)
- Gad, Gluconate dehydratase (COG4948; EC 4.2.1.39): ACIN_RS02235 (WP_009014902.1, 364 aa), ACIN_RS07580 (WP_009015226.1, 442 aa)
- GckA, Glycerate 2-kinase (COG2379; EC 2.7.1.165): ACIN_RS00250 (WP_009015127.1, 409 aa)
Not found in this genome: Gld (COG2303), Gnl (COG3386), GntK (COG3265), GntF (COG1070), CutA (COG1529), CutB (COG1319), CutC (COG2080), GarK (COG1929)
